DNA replication in Malikia granosa

Class: Genetic information processing. Proteins placed by automatic annotation (unreviewed entries).

Member: ribonucleoside-diphosphate reductase (EC 1.17.4.1). Genes: C6P64_05605 (A0A2S9K6R0), C6P64_05610 (A0A2S9K6U0)
  a 2'-deoxyribonucleoside 5'-diphosphate + [thioredoxin]-disulfide + H2O = a ribonucleoside 5'-diphosphate + [thioredoxin]-dithiol [RHEA:23252]
